Inorganic Ion Transport and Metabolism in Erwinia teleogrylli SCU B244
Subsystem of EMBL GEMs Erwinia teleogrylli SCU B244, a genome-scale metabolic model of Erwinia teleogrylli SCU B244. It holds 72 reactions and 69 genes.
The model file names no subsystems; reactions are grouped by the subsystem or pathway that their identifiers have in BiGG, VMH, KEGG or MetaCyc, so a group may be only a fragment of its pathway.

1. Arsenate reductase (ASR), EC 1.20.4.1
   Arsenate + 2 Reduced glutathione => Arsenite + Oxidized glutathione + H2O  (cytosol)
   Genes: WP_058913272.1 or (WP_058911989.1 and WP_058913952.1)

2. Calcium (Ca+2) transport out via proton antiport (periplasm) (CA2t3pp)
   Calcium [cytosol] + H+ [periplasm] => H+ [cytosol] + Calcium [periplasm]
   Genes: WP_058912999.1

3. Calcium / sodium antiporter (1:1) (CAt6pp)
   Calcium [cytosol] + Sodium [periplasm] <=> Sodium [cytosol] + Calcium [periplasm]
   Genes: WP_058910821.1

4. Chloride transport out via proton antiport (2:1) (periplasm) (CLt3_2pp)
   H+ [cytosol] + 2 Chloride [periplasm] => 2 Chloride [cytosol] + H+ [periplasm]
   Genes: WP_058909968.1 or WP_058912385.1

5. Cuprous Oxidase (Cu+1) (CU1Opp), EC 1.16.3
   4 Cu+ + 4 H+ + O2 => 4 Cu2+ + 2 H2O  (periplasm)
   Genes: WP_058912294.1

6. Copper transport in via permease (no H+) (CU2tpp)
   Cu2+ [periplasm] => Cu2+ [cytosol]
   Genes: WP_058911009.1

7. Copper (Cu+2) ABC transporter (periplasm) (CU2abcpp), EC 3.6.3.4
   ATP [cytosol] + Cu2+ [cytosol] + H2O [cytosol] => ADP [cytosol] + H+ [cytosol] + Phosphate [cytosol] + Cu2+ [periplasm]
   Genes: WP_058910444.1

8. Cyanide sulfurtransferase (periplasmic) (CYANSTpp), EC 2.8.1.1
   Hydrogen cyanide + Thiosulfate => H+ + Sulfite + Thiocyanate  (periplasm)

9. Enterochelin Esterase (ENTERES), EC 3.1.1
   Enterochelin + 3 H2O => 3 2,3-dihydroxybenzoylserine + 3 H+  (cytosol)
   Genes: WP_058913425.1

10. FMNH2-dependent monooxygenase (FDMO), EC 1.14.14.5
   Reduced FMN + Isethionic acid + O2 => FMN + Glycolaldehyde + H+ + H2O + Sulfite  (cytosol)
   Genes: WP_058911245.1

11. FMNH2-dependent monooxygenase (methanesulfonate) (FDMO2), EC 1.14.14.5
   Reduced FMN + Methanesulfonate + O2 => Formaldehyde + FMN + H+ + H2O + Sulfite  (cytosol)
   Genes: WP_058911245.1

12. FMNH2-dependent monooxygenase (ethanesulfonate) (FDMO3)
   Ethanesulfonate + Reduced FMN + O2 => Acetaldehyde + FMN + H+ + H2O + Sulfite  (cytosol)
   Genes: WP_058911245.1

13. FMNH2-dependent monooxygenase (butanesulfonate) (FDMO4), EC 1.14.14.5
   Butanesulfonate + Reduced FMN + O2 => Butanal + FMN + H+ + H2O + Sulfite  (cytosol)
   Genes: WP_058911245.1

14. FMNH2-dependent monooxygenase (sulfoacetate) (FDMO6)
   Reduced FMN + O2 + Sulfoacetate => FMN + Glyoxylate + H+ + H2O + Sulfite  (cytosol)
   Genes: WP_058911245.1

15. Ferric 2,3-dihydroxybenzoylserine transport via ABC system (periplasm) (FE3DHBZSabcpp)
   ATP [cytosol] + H2O [cytosol] + Ferric 2,3-dihydroxybenzoylserine [periplasm] => ADP [cytosol] + Ferric 2,3-dihydroxybenzoylserine [cytosol] + H+ [cytosol] + Phosphate [cytosol]
   Genes: WP_058912086.1 and WP_071608890.1 and WP_082683192.1 and WP_082683193.1

16. Release of Fe(III) from ferric 2,3-dihydroxybenzoylserine (FE3DHBZR)
   Ferric 2,3-dihydroxybenzoylserine => 2,3-dihydroxybenzoylserine + Fe3+  (cytosol)

17. Fe-enterobactin transport via ABC system (periplasm) (FEENTERabcpp), EC 3.6.3.34
   ATP [cytosol] + H2O [cytosol] + Fe-enterobactin [periplasm] => ADP [cytosol] + Fe-enterobactin [cytosol] + H+ [cytosol] + Phosphate [cytosol]
   Genes: WP_058912086.1 and WP_071608890.1 and WP_082683192.1 and WP_082683193.1

18. Enterochelin Esterase (Fe containing) (ENTERES2)
   Fe-enterobactin + 3 H2O => 3 2,3-dihydroxybenzoylserine + Fe3+ + 3 H+  (cytosol)
   Genes: WP_058913425.1

19. Enterochelin transport (secretion periplasm) (FEENTERtex)
   Enterochelin [periplasm] + H+ [periplasm] => H+ [cytosol] + Enterochelin [extracellular space]
   Genes: WP_058910721.1 or WP_058911013.1

20. Ferroxamine transport via ABC system (periplasm) (FEOXAMabcpp)
   ATP [cytosol] + H2O [cytosol] + Ferroxamine [periplasm] => ADP [cytosol] + Ferroxamine [cytosol] + H+ [cytosol] + Phosphate [cytosol]
   Genes: WP_058912321.1 and WP_058912322.1 and WP_058912323.1

21. Ferroxamine reductase (FEOXAMR1)
   FADH2 + 2 Ferroxamine => FAD + 2 Fe2+ + 2 Ferroxamine minus Fe(3) + 2 H+  (cytosol)
   Genes: WP_058912128.1

22. Iron (Fe+2) transport out via proton antiport (periplasm) (FE2t3pp)
   Fe2+ [cytosol] + H+ [periplasm] => H+ [cytosol] + Fe2+ [periplasm]
   Genes: WP_058913681.1

23. Iron (II) transport via ABC system (periplasm) (FE2abcpp)
   ATP [cytosol] + H2O [cytosol] + Fe2+ [periplasm] => ADP [cytosol] + Fe2+ [cytosol] + H+ [cytosol] + Phosphate [cytosol]
   Genes: WP_058910390.1 or WP_058911582.1

24. Iron (II) transport in via proton symport (periplasm) (FE2t2pp)
   Fe2+ [periplasm] + H+ [periplasm] => Fe2+ [cytosol] + H+ [cytosol]
   Genes: WP_058912681.1

25. Iron (+2) transport in via permease (no H+) (FE2tpp)
   Fe2+ [periplasm] => Fe2+ [cytosol]
   Genes: WP_058911009.1

26. Ferroxidase (FEROpp), EC 1.16.3.1
   4 Fe2+ + 4 H+ + O2 => 4 Fe3+ + 2 H2O  (periplasm)
   Genes: WP_058912294.1

27. Ferroxamine (minus Fe3) secretion (to periplasm) (FEOXAMUtpp)
   Ferroxamine minus Fe(3) [cytosol] + H+ [periplasm] => H+ [cytosol] + Ferroxamine minus Fe(3) [periplasm]

28. Ferroxamine (minus Fe3) secretion (to extracellular) (FEOXAMUtex)
   Ferroxamine minus Fe(3) [periplasm] + H+ [periplasm] => H+ [cytosol] + Ferroxamine minus Fe(3) [extracellular space]

29. Ferroxamine reductase (FEOXAMR2)
   2 Ferroxamine + Reduced FMN => 2 Fe2+ + 2 Ferroxamine minus Fe(3) + FMN + 2 H+  (cytosol)
   Genes: WP_058912128.1

30. Ferroxamine reductase (FEOXAMR3)
   2 Ferroxamine + Reduced riboflavin => 2 Fe2+ + 2 Ferroxamine minus Fe(3) + 2 H+ + Riboflavin  (cytosol)
   Genes: WP_058912128.1

31. Mercury (Hg+2) ABC transporter (periplasm) (HG2abcpp)
   ATP [cytosol] + H2O [cytosol] + Hg2+ [cytosol] => ADP [cytosol] + H+ [cytosol] + Phosphate [cytosol] + Hg2+ [periplasm]
   Genes: WP_058910444.1

32. Mercury (Hg+2) transport out via proton antiport (periplasm) (HG2t3pp)
   Hg2+ [cytosol] + H+ [periplasm] => H+ [cytosol] + Hg2+ [periplasm]
   Genes: WP_058913681.1

33. Magnesium (+2) transport in via diffusion (MG2tpp)
   Magnesium [periplasm] => Magnesium [cytosol]
   Genes: WP_058911788.1

34. Magnesium (Mg+2) ABC transporter (ubtake, periplasm) (MG2uabcpp), EC 3.6.3.2
   ATP [cytosol] + H2O [cytosol] + Magnesium [periplasm] => ADP [cytosol] + H+ [cytosol] + Magnesium [cytosol] + Phosphate [cytosol]
   Genes: WP_058911462.1 or WP_058912823.1

35. Molybdate transport via ABC system (periplasm) (MOBDabcpp), EC 3.6.3.29
   ATP [cytosol] + H2O [cytosol] + Molybdate [periplasm] => ADP [cytosol] + H+ [cytosol] + Molybdate [cytosol] + Phosphate [cytosol]
   Genes: (WP_058913615.1 and WP_058913616.1 and WP_058913617.1) or (WP_058912656.1 and WP_058912657.1 and WP_058912658.1 and WP_058912659.1) or (WP_058912657.1 and WP_058912658.1 and WP_058912659.1 and WP_058913679.1)

36. Nitrious oxide transport (diffusion) (N2Otpp)
   Nitrous oxide [periplasm] <=> Nitrous oxide [cytosol]
   Genes: none (spontaneous)

37. Sodium proton antiporter (H:NA is 1.5) (periplasm) (NAt3_1p5pp)
   2 Sodium [cytosol] + 3 H+ [periplasm] => 3 H+ [cytosol] + 2 Sodium [periplasm]
   Genes: WP_058912929.1

38. Sodium proton antiporter (H:NA is 2) (periplasm) (NAt3_2pp)
   Sodium [cytosol] + 2 H+ [periplasm] => 2 H+ [cytosol] + Sodium [periplasm]
   Genes: WP_058912178.1

39. Sodium transport out via proton antiport (cytoplasm to periplasm) (NAt3pp)
   Sodium [cytosol] + H+ [periplasm] => H+ [cytosol] + Sodium [periplasm]
   Genes: WP_058912933.1 or WP_058912999.1 or WP_058913043.1 or WP_058914286.1

40. Ammonia reversible transport (periplasm) (NH4tpp)
   Ammonium [periplasm] <=> Ammonium [cytosol]
   Genes: WP_058911650.1 (can also be spontaneous)

41. NO transport (diffusion) (NOtpp)
   Nitric oxide [periplasm] <=> Nitric oxide [cytosol]
   Genes: none (spontaneous)

42. O2 transport via diffusion (periplasm) (O2tpp)
   O2 [periplasm] <=> O2 [cytosol]
   Genes: none (spontaneous)

43. Phosphate reversible transport via symport (periplasm) (PIt2rpp)
   H+ [periplasm] + Phosphate [periplasm] <=> H+ [cytosol] + Phosphate [cytosol]
   Genes: WP_058910457.1

44. Phosphate transport via ABC system (uptake, periplasm) (PIuabcpp), EC 3.6.3.27
   ATP [cytosol] + H2O [cytosol] + Phosphate [periplasm] => ADP [cytosol] + H+ [cytosol] + 2 Phosphate [cytosol]
   Genes: WP_058910718.1 and WP_058910719.1 and WP_058910720.1 and WP_058910721.1

45. Salmochelin S4 Fe III transport via ABC system periplasm (SALCHS4FEabcpp)
   ATP [cytosol] + H2O [cytosol] + Salmochelin-S4-Fe-III [periplasm] => ADP [cytosol] + H+ [cytosol] + Phosphate [cytosol] + Salmochelin-S4-Fe-III [cytosol]
   Genes: WP_058912086.1 and WP_071608890.1 and WP_082683192.1 and WP_082683193.1

46. Salmochelin S4 Fe III reduction Fe III unloading (SALCHS4FER3)
   Reduced riboflavin + 2 Salmochelin-S4-Fe-III => 2 Fe2+ + 2 H+ + Riboflavin + 2 Salmochelin-S4  (cytosol)

47. Salmochelin S4 transport secretion periplasm (SALCHS4tex)
   H+ [periplasm] + Salmochelin-S4 [periplasm] => H+ [cytosol] + Salmochelin-S4 [extracellular space]

48. Sulfate transport in via proton symport (periplasm to cytoplasm) (SO4t2pp)
   H+ [periplasm] + Sulfate [periplasm] => H+ [cytosol] + Sulfate [cytosol]
   Genes: WP_058912990.1

49. Sulfate transport via ABC system (periplasm) (SULabcpp), EC 3.6.3.25
   ATP [cytosol] + H2O [cytosol] + Sulfate [periplasm] => ADP [cytosol] + H+ [cytosol] + Phosphate [cytosol] + Sulfate [cytosol]
   Genes: (WP_058913615.1 and WP_058913616.1 and WP_058913617.1) or (WP_058912656.1 and WP_058912657.1 and WP_058912658.1 and WP_058912659.1) or (WP_058912657.1 and WP_058912658.1 and WP_058912659.1 and WP_058913679.1)

50. Thiosulfate transport via ABC system (periplasm) (TSULabcpp), EC 3.6.3.25
   ATP [cytosol] + H2O [cytosol] + Thiosulfate [periplasm] => ADP [cytosol] + H+ [cytosol] + Phosphate [cytosol] + Thiosulfate [cytosol]
   Genes: (WP_058912656.1 and WP_058912657.1 and WP_058912658.1 and WP_058912659.1) or (WP_058912657.1 and WP_058912658.1 and WP_058912659.1 and WP_058913679.1)

51. Cadmium (Cd+2) ABC transporter (periplasm) (CD2abcpp), EC 3.6.3.46
   ATP [cytosol] + Cadmium [cytosol] + H2O [cytosol] => ADP [cytosol] + H+ [cytosol] + Phosphate [cytosol] + Cadmium [periplasm]
   Genes: WP_058910444.1

52. Cadmium (+2) transport in via permease (no H+) (CD2tpp)
   Cadmium [periplasm] => Cadmium [cytosol]
   Genes: WP_058911009.1

53. Cadmium (Cd+2) transport out via proton antiport (periplasm) (CD2t3pp)
   Cadmium [cytosol] + H+ [periplasm] => H+ [cytosol] + Cadmium [periplasm]
   Genes: WP_058913604.1 or WP_058913681.1

54. Cobalt (Co+2) ABC transporter (periplasm) (COBALT2abcpp)
   ATP [cytosol] + Co2+ [cytosol] + H2O [cytosol] => ADP [cytosol] + H+ [cytosol] + Phosphate [cytosol] + Co2+ [periplasm]
   Genes: WP_058910444.1

55. Cobalt transport in via permease (no H+) (COBALT2tpp)
   Co2+ [periplasm] => Co2+ [cytosol]
   Genes: WP_058911009.1 or WP_058911788.1

56. Cobalt (Co+2) transport out via proton antiport (periplasm) (COBALT2t3pp)
   Co2+ [cytosol] + H+ [periplasm] => H+ [cytosol] + Co2+ [periplasm]
   Genes: WP_058913604.1 or WP_058913681.1

57. Potassium ABC transporter (periplasm) (Kabcpp), EC 3.6.3.12
   ATP [cytosol] + H2O [cytosol] + Potassium [periplasm] => ADP [cytosol] + H+ [cytosol] + Potassium [cytosol] + Phosphate [cytosol]
   Genes: (WP_058911664.1 and WP_058911665.1 and WP_058911666.1) or (WP_058911664.1 and WP_058911665.1 and WP_058911666.1 and WP_082683178.1)

58. Potassium transport out via proton antiport (periplasm) (Kt3pp)
   Potassium [cytosol] + H+ [periplasm] => H+ [cytosol] + Potassium [periplasm]
   Genes: WP_058910346.1 or WP_058911593.1 or WP_058912203.1 or WP_058912999.1 or WP_058913043.1 or WP_058914286.1

59. Potassium transport in via proton symport (periplasm) (Kt2pp)
   H+ [periplasm] + Potassium [periplasm] => H+ [cytosol] + Potassium [cytosol]
   Genes: WP_058910740.1 or WP_058914315.1 or (WP_058910255.1 and WP_058914315.1) or (WP_058911826.1 and WP_058914315.1) or (WP_058910255.1 and WP_058911826.1 and WP_058914315.1)

60. Manganese (Mn+2) transport out via proton antiport (periplasm) (MN2t3pp)
   Mn2+ [cytosol] + H+ [periplasm] => H+ [cytosol] + Mn2+ [periplasm]
   Genes: WP_058913604.1 or WP_058913681.1

61. Manganese transport in via permease (no H+) (MN2tpp)
   Mn2+ [periplasm] => Mn2+ [cytosol]
   Genes: WP_058911009.1

62. Manganese Mn2 transport via ABC system periplasm (MNabc_1), EC 3.6.3.35
   ATP [cytosol] + H2O [cytosol] + Mn2+ [periplasm] => ADP [cytosol] + H+ [cytosol] + Mn2+ [cytosol] + Phosphate [cytosol]
   Genes: WP_058911466.1 and WP_058911468.1 and WP_058911642.1 and WP_071608865.1

63. Nickle (Ni+2) ABC transporter (periplasm) (NI2abcpp), EC 3.6.3.24
   ATP [cytosol] + H2O [cytosol] + Nickel [cytosol] => ADP [cytosol] + H+ [cytosol] + Phosphate [cytosol] + Nickel [periplasm]
   Genes: WP_058910444.1

64. Nickel (+2) transport in via permease (no H+) (NI2tpp)
   Nickel [periplasm] => Nickel [cytosol]
   Genes: WP_058911788.1

65. Nickle (Ni+2) transport out via proton antiport (periplasm) (NI2t3pp)
   Nickel [cytosol] + H+ [periplasm] => H+ [cytosol] + Nickel [periplasm]
   Genes: WP_058913604.1 or WP_058913681.1

66. Nickel transport via ABC system (uptake, periplasm) (NI2uabcpp), EC 3.6.3.24
   ATP [cytosol] + H2O [cytosol] + Nickel [periplasm] => ADP [cytosol] + H+ [cytosol] + Nickel [cytosol] + Phosphate [cytosol]
   Genes: WP_058911462.1

67. Nitrite transport in via proton symport, reversible (periplasm) (NO2t2rpp)
   H+ [periplasm] + Nitrite [periplasm] <=> H+ [cytosol] + Nitrite [cytosol]
   Genes: WP_058910366.1 or WP_058913036.1

68. Nitrate transport in via nitrite antiport (periplasm) (NO3t7pp)
   Nitrite [cytosol] + Nitrate [periplasm] => Nitrate [cytosol] + Nitrite [periplasm]
   Genes: WP_058913036.1

69. Zinc (Zn+2) ABC transporter, efflux (periplasm) (ZN2abcpp), EC 3.6.3.5
   ATP [cytosol] + H2O [cytosol] + Zinc [cytosol] => ADP [cytosol] + H+ [cytosol] + Phosphate [cytosol] + Zinc [periplasm]
   Genes: WP_058910444.1

70. Zinc transport in via permease (no H+) (ZN2tpp)
   Zinc [periplasm] => Zinc [cytosol]
   Genes: WP_058911009.1

71. Zinc (Zn+2) transport out via proton antiport (periplasm) (ZN2t3pp)
   Zinc [cytosol] + H+ [periplasm] => H+ [cytosol] + Zinc [periplasm]
   Genes: WP_058913604.1 or WP_058913681.1

72. Zinc (Zn+2) transport via ABC system (periplasm) (ZNabcpp), EC 3.6.3.5
   ATP [cytosol] + H2O [cytosol] + Zinc [periplasm] => ADP [cytosol] + H+ [cytosol] + Phosphate [cytosol] + Zinc [cytosol]
   Genes: WP_058911095.1 and WP_058911358.1 and WP_058911359.1